9925 (GEMsforTrophicLevels): Pyruvate metabolism
Organism: Capra hircus
34 reactions and 45 genes.

1. HMR_1568, EC 1.2.1.4, 1.2.1.5
   acetaldehyde + H2O + NAD+ → acetate + 2 H+ + NADH  (cytosol)
   Genes: LOC102185156 or ALDH1A3 or ALDH3A1
   Evidence: PMID 11790142, 2060039, 2549038, 4387261, 8155713, 8328987

2. HMR_4087, EC 1.1.1.38, 1.1.1.39
   malate + NAD+ → CO2 + NADH + pyruvate  (mitochondria)
   Genes: ME2 or ME3
   Evidence: PMID 15989682, 16171388, 4407365, 4778267, 7757881, 8106447

3. HMR_4143, EC 6.4.1.1
   ATP + HCO3- + pyruvate → ADP + H+ + OAA + Pi  (mitochondria)
   Genes: PC
   Evidence: PMID 12437512, 7918683

4. HMR_4103, EC 4.1.1.32
   GTP + OAA → CO2 + GDP + PEP  (mitochondria)
   Genes: PCK2
   Evidence: PMID 11851336, 14505680, 728402, 8325643, 8645161

5. HMR_4280, EC 1.1.1.27
   H+ + NADH + pyruvate ⇌ L-lactate + NAD+  (mitochondria)
   Genes: LOC102189835
   Evidence: PMID 12042361, 17045662, 7449128, 9927705, 18253497

6. HMR_4089, EC 1.1.1.38, 1.1.1.40
   malate + NADP+ → CO2 + NADPH + pyruvate  (cytosol)
   Genes: RWDD2A or ME1
   Evidence: PMID 15989682, 16171388, 1935931, 4407365, 4778267, 7757881, 8106447

7. HMR_8512, EC 1.1.2.4
   D-lactate + NAD+ ⇌ H+ + NADH + pyruvate  (cytosol)
   Genes: LDHD

8. HMR_4091, EC 1.1.1.38, 1.1.1.40
   malate + NADP+ → CO2 + NADPH + pyruvate  (mitochondria)
   Genes: ME2 or ME3
   Evidence: PMID 15989682, 16171388, 1935931, 4407365, 4778267, 7757881, 8106447

9. HMR_4093, EC 3.1.2.1
   acetyl-CoA + H2O → acetate + CoA + H+  (cytosol)
   Genes: ACOT12
   Evidence: PMID 11322891, 12545200, 16951743, 34392, 6151837, 7696329

10. HMR_4095, EC 3.1.2.1
   acetyl-CoA + H2O → acetate + CoA + H+  (mitochondria)
   Genes: ACOT12
   Evidence: PMID 11322891, 12545200, 16951743, 34392, 6151837, 7696329

11. HMR_4101, EC 4.1.1.32
   GTP + OAA → CO2 + GDP + PEP  (cytosol)
   Genes: PCK1
   Evidence: PMID 11851336, 14505680, 728402, 8325643, 8645161

12. HMR_4193, EC 2.7.1.40
   CDP + H+ + PEP → CTP + pyruvate  (cytosol)
   Genes: PKLR or PKM
   Evidence: PMID 1009117, 7154942

13. HMR_8498
   acetone + H+ + NADPH + O2 → H2O + hydroxyacetone + NADP+  (cytosol)
   Genes: CYP2E1

14. HMR_8499
   H+ + hydroxyacetone + NADPH + O2 → 2 H2O + methylglyoxal + NADP+  (cytosol)
   Genes: CYP2E1

15. HMR_3853, EC 4.4.1.5
   GSH + methylglyoxal → (R)-S-lactoylglutathione  (cytosol)
   Genes: GLOD4 or GLO1

16. HMR_3857, EC 3.1.2.6
   (R)-S-lactoylglutathione + H2O → D-lactate + GSH + H+  (cytosol)
   Genes: HAGHL or HAGH

17. (R)-Lactate:Ferricytochrome-C 2-Oxidoreductase (HMR_3859), EC 1.1.2.4
   D-lactate [cytosol] + 2 ferricytochrome C [mitochondria] → 2 ferrocytochrome C [mitochondria] + 2 H+ [cytosol] + pyruvate [cytosol]
   Genes: LDHD or LOC102170907

18. HMR_8502, EC 1.1.1.1
   (R)-S-lactoylglutathione + H+ + NADH ⇌ D-lactaldehyde + GSH + NAD+  (cytosol)
   Genes: LOC102173738 or LOC102181105 or ADH7 or ADHFE1 or LOC102183581 or LOC102177153 or LOC102176872 or LOC102186197

19. HMR_8504, EC 1.2.1.3
   D-lactaldehyde + H2O + NAD+ → D-lactate + 2 H+ + NADH  (cytosol)
   Genes: ENSCHIG00000006968 or ALDH7A1 or ALDH9A1 or ALDH2 or ALDH3A2

20. HMR_8509, EC 1.1.1.21, 1.1.1.2
   D-lactaldehyde + H+ + NADPH → NADP+ + propane-1,2-diol  (cytosol)
   Genes: AKR1A1 or ENSCHIG00000010820 or AKR1B1 or ENSCHIG00000024934

21. HMR_8507
   NAD+ + propane-1,2-diol → D-lactaldehyde + H+ + NADH  (cytosol)
   Genes: LOC102173738 or LOC102181105 or ADH7 or ADHFE1 or PTGR3 or LOC102183581 or LOC102177153 or LOC102176872 or LOC102186197

22. HMR_8508
   NAD+ + propane-1,2-diol → H+ + lactaldehyde + NADH  (cytosol)
   Genes: LOC102173738 or LOC102181105 or ADH7 or ADHFE1 or PTGR3 or LOC102183581 or LOC102177153 or LOC102176872 or LOC102186197

23. Propane-1, 2-Diol:NAD+ 1-Oxidoreductase (HMR_3855), EC 1.1.1.21
   H+ + lactaldehyde + NADPH → NADP+ + propane-1,2-diol  (cytosol)
   Genes: ENSCHIG00000010820 or AKR1B1 or ENSCHIG00000024934

24. HMR_8503, EC 1.2.1.4, 1.2.1.5
   H2O + lactaldehyde + NAD+ → 2 H+ + L-lactate + NADH  (cytosol)
   Genes: ENSCHIG00000006968 or ALDH7A1 or LOC102185156 or ALDH1A3 or ALDH9A1 or ALDH3A1 or ALDH3A2

25. HMR_8514, EC 1.1.2.4
   2 ferricytochrome C [mitochondria] + L-lactate [cytosol] → 2 ferrocytochrome C [mitochondria] + 2 H+ [cytosol] + pyruvate [cytosol]
   Genes: LDHD or LOC102170907

26. HMR_3854, EC 1.1.1.21
   H+ + methylglyoxal + NADH → lactaldehyde + NAD+  (cytosol)
   Genes: ENSCHIG00000010820 or AKR1B1 or ENSCHIG00000024934

27. HMR_8497, EC 1.1.1.21, 1.1.1.2
   H+ + methylglyoxal + NADPH → hydroxyacetone + NADP+  (cytosol)
   Genes: AKR1A1 or ENSCHIG00000010820 or AKR1B1 or ENSCHIG00000024934

28. HMR_8500, EC 1.1.1.21, 1.1.1.2
   H+ + hydroxyacetone + NADPH → NADP+ + propane-1,2-diol  (cytosol)
   Genes: AKR1A1 or ENSCHIG00000010820 or AKR1B1 or ENSCHIG00000024934

29. HMR_8501, EC 1.1.1.79, 1.1.1.81
   H+ + methylglyoxal + NADPH → D-lactaldehyde + NADP+  (cytosol)
   Genes: GRHPR

30. HMR_8506, EC 1.2.1.3
   H2O + lactaldehyde + NAD+ → 2 H+ + L-lactate + NADH  (mitochondria)
   Genes: ENSCHIG00000006968 or ALDH7A1 or ALDH9A1 or ALDH2 or ALDH3A2

31. HMR_8511, EC 3.1.2.6
   (R)-S-lactoylglutathione + H2O → D-lactate + GSH + H+  (mitochondria)
   Genes: HAGHL or HAGH

32. HMR_8516
   DHAP → methylglyoxal + Pi  (cytosol)
   Genes: AUH

33. HMR_8517, EC 4.2.3.3
   GAP → methylglyoxal + Pi  (cytosol)

34. Lactaldehyde Dehydrogenase, Mitochondrial (LCADi_Dm), EC 1.2.1.3
   H2O + NAD+ + D-lactaldehyde → D-lactate + 2 H+ + NADH  (mitochondria)
   Genes: ALDH18A1 or ALDH6A1 or ALDH4A1 or ALDH5A1 or ALDH2
   Evidence: PMID 15987839, 2296157, 6487654

Genes: LOC102185156, ALDH1A3, ALDH3A1, GLOD4, GLO1, ENSCHIG00000010820, AKR1B1, ENSCHIG00000024934, HAGHL, HAGH, LDHD, LOC102170907, ME2, ME3, RWDD2A, ME1, ACOT12, PCK1, PCK2, PC, PKLR, PKM, AKR1A1, CYP2E1, GRHPR, LOC102173738, LOC102181105, ADH7, ADHFE1, LOC102183581, LOC102177153, LOC102176872, LOC102186197, ENSCHIG00000006968, ALDH7A1, ALDH9A1, ALDH3A2, ALDH2, PTGR3, AUH, LOC102189835, ALDH18A1, ALDH6A1, ALDH4A1, ALDH5A1